A KEGG organism pathway
Organism: Marinicellulosiphila megalodicopiae (Prokaryotes > Bacteria > other Gammaproteobacteria > Marinicellulosiphila)
The steps and any description are KEGG's general ones. This genome's genes are matched to them by orthology.
Only part of this genome's gene assignments is listed here.

## Reactions
* Ammonia => L-Glutamine. ATP + L-Glutamate + Ammonia <=> ADP + Orthophosphate + L-Glutamine (R00253, EC 6.3.1.2). Catalysed by glutamine synthetase: TYM08_P2124.
* L-Glutamine => Ammonia. L-Glutamine + H2O <=> L-Glutamate + Ammonia (R00256, EC 3.5.1.2). Catalysed by glutaminase: TYM08_P0137.
* 2-Oxoglutarate => L-Glutamate. L-Alanine + 2-Oxoglutarate <=> Pyruvate + L-Glutamate (R00258, EC 2.6.1.2). Catalysed by alanine-synthesizing transaminase: TYM08_P0721.

Name of this pathway: Arginine biosynthesis - Marinicellulosiphila megalodicopiae
KEGG pathway mmeg00220
Class: Metabolism > Amino acid metabolism
